# Shoc2
Organism: Rattus norvegicus (translated from human by orthology)
Evidence: text mining, prediction, high-throughput screens or automatic expansion of pathway diagrams; not curated as such by hand
Identifier: Q6AYI5
Protein name: Leucine-rich repeat protein SHOC-2

Text-mined or predicted regulation:
Map2k1 acts on Shoc2 [REACH, Sparser; PMID 31010381, 32558243]
Fbxw7 acts on Shoc2 [REACH; PMID 30865892]
Transcription factors without a cited paper, each regulates transcription of Shoc2: A0A8I5ZMQ8, Ets1, Fos, Foxa1, Tfap2c [PAZAR, DoRothEA confidence D]; Sp2 [ReMap, DoRothEA confidence D]; Zfp263 [JASPAR, PAZAR, DoRothEA confidence C]
Phosphorylation at Thr507 by Map2k1 [REACH, Sparser; PMID 31010381, 32558243]; Fbxw7 [REACH; PMID 30865892]